Organism: Paenibacillus glucanolyticus. Proteins placed by automatic annotation (unreviewed entries).

Sub-pathway: UDP-N-acetyl-alpha-D-glucosamine from N-acetyl-alpha-D-glucosamine 1-phosphate
Step 1 of 1: UDP-N-acetylglucosamine diphosphorylase (EC 2.7.7.23); glucosamine-1-phosphate N-acetyltransferase (EC 2.3.1.157). Genes: glmU (AWU65_10030, A0A163IYG0)
  N-acetyl-alpha-D-glucosamine 1-phosphate + UTP + H(+) = UDP-N-acetyl-alpha-D-glucosamine + diphosphate [RHEA:13509]
  alpha-D-glucosamine 1-phosphate + acetyl-CoA = N-acetyl-alpha-D-glucosamine 1-phosphate + CoA + H(+) [RHEA:13725]

Pathway: UDP-N-acetyl-alpha-D-glucosamine biosynthesis (nucleotide-sugar biosynthesis) in Paenibacillus glucanolyticus.
